UMP biosynthesis via salvage pathway in Pseudodesulfovibrio aespoeensis Aspo-2

Class: Pyrimidine metabolism. Proteins placed by automatic annotation (unreviewed entries).

Sub-pathway: UMP from uracil
Step 1 of 1: uracil phosphoribosyltransferase (EC 2.4.2.9). Genes: upp (Daes_2339, E6VTQ7)
  UMP + diphosphate = 5-phospho-alpha-D-ribose 1-diphosphate + uracil [RHEA:13017]
